Pathway: Carbapenem biosynthesis - Dietzia cinnamea
KEGG pathway dcd00332
Organism: Dietzia cinnamea (Prokaryotes > Bacteria > Actinomycetota > Dietzia)
Genes are placed on KEGG's reference pathway by orthology. The organism may not use every step.
Only part of this genome's gene assignments is listed here.
Class: Metabolism > Biosynthesis of other secondary metabolites

Reactions
- L-Glutamate => L-Glutamyl 5-phosphate. ATP + L-Glutamate <=> ADP + L-Glutamyl 5-phosphate (R00239, EC 2.7.2.11). Catalysed by glutamate 5-kinase: proB (VYL96_05525).
- L-Glutamyl 5-phosphate => L-Glutamate 5-semialdehyde. L-Glutamate 5-semialdehyde + Orthophosphate + NADP+ <=> L-Glutamyl 5-phosphate + NADPH + H+ (R03313, EC 1.2.1.41). Catalysed by glutamate-5-semialdehyde dehydrogenase: VYL96_05585.
